One subsystem of 83262.18 (emmamglass/ProbioticsAndWomensHealth), a genome-scale metabolic model of Mycobacteroides immunogenum: 3 reactions and 5 genes.
The model file names no subsystems; reactions are grouped by the subsystem or pathway that their identifiers have in BiGG, VMH, KEGG or MetaCyc, so a group may be only a fragment of its pathway.
Gene identifiers with a prefix, such as miz:BAB75_12015, appear to be sequence matches in KEGG and can belong to other species.

reaction | equation | compartment | EC | gene rule | PMID
Isochorismate Pyruvate-Lyase (Salicylate-Forming) | Isochorismate => SALC + Pyruvate | cytosol | 4.2.99.21 | miz:BAB75_12015 or amr:AM1_2333 | -
Isochorismate pyruvate-hydrolase | H2O + Isochorismate <=> Pyruvate + 2,3-Dihydroxy-2,3-dihydrobenzoate | cytosol | 3.3.2.1 | sgb:WQO_01360 or sfk:KY5_3431 | -
(2S,3S)-2,3-dihydro-2,3-dihydroxybenzoate:NAD+ oxidoreductase | 2,3-Dihydroxy-2,3-dihydrobenzoate + NAD => NADH + H+ + 2,3-Dihydroxybenzoate | cytosol | 1.3.1.28 | miz:BAB75_02010 | -

Genes: miz:BAB75_12015, amr:AM1_2333, miz:BAB75_02010, sgb:WQO_01360, sfk:KY5_3431

Subsystem: Biosynthesis of siderophore group nonribosomal peptides